Organism: Quercus lobata
Source: MapMan bin assignment (PLAZA 5.0)

Ligase forming carbon-oxygen bond (10):
LOC115983167, QL01p002104, QL02p017510, QL03p041511, QL06p000736, QL08p015060, QL09p007109, QL11p048148, QL12p012099, QL12p012873

Ligase forming carbon-sulfur bond (3):
- LACS2 (long-chain acyl-CoA synthetase 2)
- LACS3 (AMP-dependent synthetase and ligase family protein)
- LOC115971060 (long chain acyl-CoA synthetase 1-like)

Ligase forming carbon-nitrogen bond (2):
- QL10p044069
- QL02p062685

Ligase forming phosphoric ester bond (1):
QL02p049289

MapMan bin: Enzyme classification > EC_6 ligases
Identifier: 50.6
Parent bin: Enzyme classification
Child terms with annotated genes: Enzyme classification > EC_6 ligases > EC_6.1 ligase forming carbon-oxygen bond (10); Enzyme classification > EC_6 ligases > EC_6.2 ligase forming carbon-sulfur bond (3); Enzyme classification > EC_6 ligases > EC_6.3 ligase forming carbon-nitrogen bond (2); Enzyme classification > EC_6 ligases > EC_6.5 ligase forming phosphoric ester bond (1)
